Pathway: Folate biosynthesis - Tsukamurella sp. PLM1
KEGG pathway tsd00790
Organism: Tsukamurella sp. PLM1 (Prokaryotes > Bacteria > Actinomycetota > Tsukamurella)
Derived from the reference map by orthology, which does not show that the pathway is active here.
Class: Metabolism > Metabolism of cofactors and vitamins

[Tetrahydrofolate biosynthesis, GTP => THF (module M00126, complete in this genome)]
(1) GTP => Formamidopyrimidine nucleoside triphosphate. GTP + H2O <=> Formamidopyrimidine nucleoside triphosphate (R00428, EC 3.5.4.16). Catalysed by GTP cyclohydrolase IA: folE (MTP03_04660).
(2) Formamidopyrimidine nucleoside triphosphate => 2,5-Diaminopyrimidine nucleoside triphosphate. Formamidopyrimidine nucleoside triphosphate + H2O <=> 2,5-Diaminopyrimidine nucleoside triphosphate + Formate (R05046, EC 3.5.4.16). Catalysed by GTP cyclohydrolase IA: folE.
(3) 2,5-Diaminopyrimidine nucleoside triphosphate <=> 2,5-Diamino-6-(5'-triphosphoryl-3',4'-trihydroxy-2'-oxopentyl)-amino-4-oxopyrimidine (R05048, EC 3.5.4.16). Catalysed by GTP cyclohydrolase IA: folE.
(4) 2,5-Diamino-6-(5'-triphosphoryl-3',4'-trihydroxy-2'-oxopentyl)-amino-4-oxopyrimidine => 7,8-Dihydroneopterin 3'-triphosphate. 7,8-Dihydroneopterin 3'-triphosphate + H2O <=> 2,5-Diamino-6-(5'-triphosphoryl-3',4'-trihydroxy-2'-oxopentyl)-amino-4-oxopyrimidine (R04639, EC 3.5.4.16). Catalysed by GTP cyclohydrolase IA: folE.
(5) 7,8-Dihydroneopterin 3'-triphosphate => Dihydroneopterin phosphate. Reaction R04638. No gene is listed for this step.
(6) Dihydroneopterin phosphate => 7,8-Dihydroneopterin. Reaction R04621. No gene is listed for this step.
- Alternative to steps 5-6: 7,8-Dihydroneopterin 3'-triphosphate => 7,8-Dihydroneopterin. 7,8-Dihydroneopterin 3'-triphosphate + 3 H2O <=> 7,8-Dihydroneopterin + 3 Orthophosphate (R04620, EC 3.1.3.1). Catalysed by alkaline phosphatase D: MTP03_05760, MTP03_17190.
(7) 7,8-Dihydroneopterin => 6-(Hydroxymethyl)-7,8-dihydropterin. 7,8-Dihydroneopterin <=> Glycolaldehyde + 6-(Hydroxymethyl)-7,8-dihydropterin (R03504, EC 4.1.2.25). Catalysed by 7,8-dihydroneopterin aldolase/epimerase/oxygenase: folB (MTP03_04680).
(8) 6-(Hydroxymethyl)-7,8-dihydropterin => 6-Hydroxymethyl-7,8-dihydropterin diphosphate. ATP + 6-(Hydroxymethyl)-7,8-dihydropterin <=> AMP + 6-Hydroxymethyl-7,8-dihydropterin diphosphate (R03503, EC 2.7.6.3). Catalysed by 2-amino-4-hydroxy-6-hydroxymethyldihydropteridine diphosphokinase: MTP03_04690.
(9) From the product of step 7: 6-(Hydroxymethyl)-7,8-dihydropterin => Dihydropteroate. 6-(Hydroxymethyl)-7,8-dihydropterin + 4-Aminobenzoate <=> Dihydropteroate + H2O (R03066, EC 2.5.1.15). Catalysed by dihydropteroate synthase: folP (MTP03_04670), MTP03_12120.
(10) From the product of step 8: 6-Hydroxymethyl-7,8-dihydropterin diphosphate => Dihydropteroate. 6-Hydroxymethyl-7,8-dihydropterin diphosphate + 4-Aminobenzoate <=> Diphosphate + Dihydropteroate (R03067, EC 2.5.1.15). Catalysed by dihydropteroate synthase: folP, MTP03_12120.
(11) Dihydropteroate => Dihydrofolate. ATP + Dihydropteroate + L-Glutamate <=> ADP + Orthophosphate + Dihydrofolate (R02237, EC 6.3.2.12, 6.3.2.17). Catalysed by dihydrofolate synthase / folylpolyglutamate synthase: MTP03_16720.
(12) Dihydrofolate <=> Tetrahydrofolate. Tetrahydrofolate + NAD+ <=> Dihydrofolate + NADH + H+ (R00936, EC 1.5.1.3). Catalysed by dihydrofolate reductase: MTP03_19440. Alternatively: Tetrahydrofolate + NADP+ <=> Dihydrofolate + NADPH + H+ (R00939, EC 1.5.1.3). Catalysed by dihydrofolate reductase: MTP03_19440.

[Further reactions]
- GTP => 2,5-Diamino-6-(5-phospho-D-ribosylamino)pyrimidin-4(3H)-one. GTP + 4 H2O <=> Formate + 2,5-Diamino-6-(5-phospho-D-ribosylamino)pyrimidin-4(3H)-one + 2 Orthophosphate (R00425, EC 3.5.4.25). Catalysed by 3,4-dihydroxy 2-butanone 4-phosphate synthase / GTP cyclohydrolase II: MTP03_29040.
- (8S)-3',8-Cyclo-7,8-dihydroguanosine 5'-triphosphate => Precursor Z. (8S)-3',8-Cyclo-7,8-dihydroguanosine 5'-triphosphate + H2O <=> Precursor Z + Diphosphate (R11372, EC 4.6.1.17). Catalysed by cyclic pyranopterin monophosphate synthase: moaC2 (MTP03_07670).
- Precursor Z => Molybdopterin. Precursor Z + 2 Thiocarboxy-[sulfur-carrier protein] <=> Molybdopterin + 2 Sulfur-carrier protein (R09395, EC 2.8.1.12). Catalysed by molybdopterin synthase catalytic subunit: moaE (MTP03_07690).
- Adenylated molybdopterin => Molybdoenzyme molybdenum cofactor. Adenylated molybdopterin + Molybdate <=> Molybdoenzyme molybdenum cofactor + AMP + H2O (R09735, EC 2.10.1.1). Catalysed by molybdopterin molybdotransferase: MTP03_09160.
- 7,8-Dihydroneopterin => 7,8-Dihydroxanthopterin. 7,8-Dihydroneopterin + Oxygen <=> 7,8-Dihydroxanthopterin + Formate + Glycolaldehyde (R11037, EC 1.13.11.81). Catalysed by 7,8-dihydroneopterin aldolase/epimerase/oxygenase: folB.
- 7,8-Dihydroneopterin <=> 7,8-Dihydromonapterin (R11073, EC 5.1.99.8). Catalysed by 7,8-dihydroneopterin aldolase/epimerase/oxygenase: folB.
- Dihydrofolate <=> Folate. Dihydrofolate + NAD+ <=> Folate + NADH + H+ (R02235, EC 1.5.1.3). Catalysed by dihydrofolate reductase: MTP03_19440.
- Folate => Tetrahydrofolate. Tetrahydrofolate + 2 NAD+ <=> Folate + 2 NADH + 2 H+ (R00937, EC 1.5.1.3). Catalysed by dihydrofolate reductase: MTP03_19440.
- Tetrahydrofolate <=> THF-L-glutamate. ATP + Tetrahydrofolate + L-Glutamate <=> ADP + Orthophosphate + THF-L-glutamate (R00942, EC 6.3.2.17). Catalysed by dihydrofolate synthase / folylpolyglutamate synthase: MTP03_16720.
- Folate => Tetrahydrofolate. Tetrahydrofolate + 2 NADP+ <=> Folate + 2 NADPH + 2 H+ (R00940, EC 1.5.1.3). Catalysed by dihydrofolate reductase: MTP03_19440.
- Dihydrofolate <=> Folate. Dihydrofolate + NADP+ <=> Folate + NADPH + H+ (R02236, EC 1.5.1.3). Catalysed by dihydrofolate reductase: MTP03_19440.
- 4a-Hydroxytetrahydrobiopterin => Dihydrobiopterin. 4a-Hydroxytetrahydrobiopterin <=> Dihydrobiopterin + H2O (R04734, EC 4.2.1.96). Catalysed by 4a-hydroxytetrahydrobiopterin dehydratase: MTP03_38500.
- 7,8-Dihydrobiopterin => Tetrahydrobiopterin. Tetrahydrobiopterin + NADP+ <=> 7,8-Dihydrobiopterin + NADPH + H+ (R11765, EC 1.5.1.3). Catalysed by dihydrofolate reductase: MTP03_19440.
- Chorismate => 4-Amino-4-deoxychorismate. Chorismate + L-Glutamine <=> 4-Amino-4-deoxychorismate + L-Glutamate (R01716, EC 2.6.1.85). Catalysed by para-aminobenzoate synthetase component II: MTP03_00340.
- 4-Amino-4-deoxychorismate => 4-Aminobenzoate. 4-Amino-4-deoxychorismate <=> 4-Aminobenzoate + Pyruvate (R05553, EC 4.1.3.38). Catalysed by 4-amino-4-deoxychorismate lyase: MTP03_40260.
- THF-polyglutamate <=> THF-polyglutamate. ATP + THF-polyglutamate(n) + L-Glutamate <=> ADP + Orthophosphate + THF-polyglutamate(n+1) (R04241, EC 6.3.2.17). Catalysed by dihydrofolate synthase / folylpolyglutamate synthase: MTP03_16720.

[Modules complete in this genome]
- Tetrahydrofolate biosynthesis, GTP => THF (M00126)
